One subsystem of AGORA2 Corynebacterium sp HFH0082, a genome-scale metabolic model of Corynebacterium sp HFH0082, version 2.01: 10 reactions and 10 genes.

1. 4-amino-5-hydroxymethyl-2-methylpyrimidine synthetase
   5-amino-1-(5-phospho-D-ribosyl)imidazole + H2O => 4-Amino-5-hydroxymethyl-2-methylpyrimidine + glycolaldehyde + 0.5 O2 + phosphate  (cytosol)
   Genes: HMPREF1206_RS05535

2. hydroxymethylpyrimidine kinase (ATP), EC 2.7.1.49
   4-Amino-5-hydroxymethyl-2-methylpyrimidine + ATP => 4-Amino-2-methyl-5-phosphomethylpyrimidine + ADP + H+  (cytosol)
   Genes: HMPREF1206_RS08075

3. phosphomethylpyrimidine kinase, EC 2.7.4.7
   4-Amino-2-methyl-5-phosphomethylpyrimidine + ATP => 2-Methyl-4-amino-5-hydroxymethylpyrimidine diphosphate + ADP  (cytosol)
   Genes: HMPREF1206_RS08075

4. thiamine-phosphate diphosphorylase, EC 2.5.1.3
   2-Methyl-4-amino-5-hydroxymethylpyrimidine diphosphate + 4-Methyl-5-(2-phosphoethyl)-thiazole + H+ => Diphosphate + Thiamin monophosphate  (cytosol)
   Genes: HMPREF1206_RS00385

5. thiamine-phosphate kinase, EC 2.7.4.16
   ATP + Thiamin monophosphate => ADP + Thiamine diphosphate  (cytosol)
   Genes: HMPREF1206_RS06440

6. 4-amino-2-methyl-5-phosphomethylpyrimidine synthetase
   5-amino-1-(5-phospho-D-ribosyl)imidazole + H2O + NAD+ => 4-Amino-2-methyl-5-phosphomethylpyrimidine + 2 Formate + 3 H+ + NADH  (cytosol)

7. Glycine oxidase, EC 1.4.3.19
   Glycine + O2 => Hydrogen peroxide + Iminoglycine  (cytosol)
   Genes: HMPREF1206_RS00380

8. Glycine oxidase, EC 1.4.3.19, 1.4.3.3
   Glycine + H2O + O2 => glyoxylate + Hydrogen peroxide + Ammonium  (cytosol)
   Genes: HMPREF1206_RS00380

9. thiazole phosphate synthesis
   ATP + L-cysteine + 1-deoxy-D-xylulose 5-phosphate + L-tyrosine => 4-Hydroxy-benzyl alcohol + 4-Methyl-5-(2-phosphoethyl)-thiazole + L-alanine + AMP + CO2 + H2O + H+ + Diphosphate  (cytosol)
   Genes: (HMPREF1206_RS00365 or HMPREF1206_RS06325) and unknown genes and (HMPREF1206_RS02535 or HMPREF1206_RS06105) and HMPREF1206_RS00370

10. Thiamin Pyrophosphokinase (Ec 2.7.6.2)
   ATP + Thiamin => AMP + H+ + Thiamine diphosphate  (cytosol)

Subsystem: Thiamine metabolism